EMBL GEMs Kordia algicida OT 1: Pyrimidine metabolism
Organism: Kordia algicida OT 1
4 reactions and 3 genes.
The model file names no subsystems; reactions are grouped by the subsystem or pathway that their identifiers have in BiGG, VMH, KEGG or MetaCyc, so a group may be only a fragment of its pathway.

1. DCMP deaminase (DCMPDA), EC 3.5.4.12
   DCMP + H+ + H2O <=> DUMP + Ammonium  (cytosol)
   Genes: WP_007096156.1

2. ITP:cytidine 5'-phosphotransferase (ITCY), EC 2.7.1.48
   Cytidine + ITP => CMP + H+ + IDP  (cytosol)
   Genes: WP_007092857.1

3. Pyruvate kinase(5) (PYK5), EC 2.7.1.40
   H+ + IDP + Phosphoenolpyruvate => ITP + Pyruvate  (cytosol)
   Genes: WP_007095953.1

4. Uridine kinase (ITP:Uridine) (URIK3), EC 2.7.1.48
   ITP + Uridine => H+ + IDP + UMP  (cytosol)
   Genes: WP_007092857.1

Genes: WP_007096156.1, WP_007092857.1, WP_007095953.1